# Flagellar assembly - Pedobacter gandavensis
KEGG pathway pgj02040
Organism: Pedobacter gandavensis (Prokaryotes > Bacteria > Bacteroidota > Pedobacter)
Derived from the reference map by orthology, which does not show that the pathway is active here.
Class: Cellular Processes > Cell motility

## Genes
- QG516_07460: RNA polymerase sigma factor RpoD/SigA [K03086]
- QG516_08630: RNA polymerase sigma factor RpoD/SigA [K03086]
- QG516_19285: RNA polymerase sigma factor RpoD/SigA [K03086]
- rpoN (QG516_22225): RNA polymerase factor sigma-54 [K03092]
